FAD biosynthesis in Variimorphobacter saccharofermentans

Class: Cofactor biosynthesis. Proteins placed by automatic annotation (unreviewed entries).

Sub-pathway: FAD from FMN
Step 1 of 1: FAD synthase (EC 2.7.7.2); riboflavin kinase (EC 2.7.1.26). Genes: H0486_08355 (A0A839JZS5)
  FMN + ATP + H(+) = FAD + diphosphate [RHEA:17237]
  riboflavin + ATP = FMN + ADP + H(+) [RHEA:14357]
